Glutathione biosynthesis in Pseudaquabacterium pictum

Class: Sulfur metabolism. Proteins placed by automatic annotation (unreviewed entries).

Sub-pathway: glutathione from L-cysteine and L-glutamate
Step 1 of 2: glutamate--cysteine ligase (EC 6.3.2.2). Genes: gshA_1 (AQPW35_19270, A0A480APB4)
  L-cysteine + L-glutamate + ATP = gamma-L-glutamyl-L-cysteine + ADP + phosphate + H(+) [RHEA:13285]
Step 2 of 2: glutathione synthase (EC 6.3.2.3). Genes: gshB (AQPW35_43340, A0A480AV85)
  gamma-L-glutamyl-L-cysteine + glycine + ATP = glutathione + ADP + phosphate + H(+) [RHEA:13557]
